# Cell cycle organisation > mitosis and meiosis > meiotic recombination > meiotic crossover > class II interference-insensitive crossover pathway > MUS81-independent pathway

Organism: Oryza sativa ssp. indica
Source: MapMan bin assignment (PLAZA 5.0)

Cell cycle organisation > mitosis and meiosis > meiotic recombination > meiotic crossover > class II interference-insensitive crossover pathway > MUS81-independent pathway > endonuclease (FAN1) (1):
OsR498G0611698000.01

Cell cycle organisation > mitosis and meiosis > meiotic recombination > meiotic crossover > class II interference-insensitive crossover pathway > MUS81-independent pathway > meiotic crossover formation factor (FANCD2) (1):
OsR498G0713539800.01

Cell cycle organisation > mitosis and meiosis > meiotic recombination > meiotic crossover > class II interference-insensitive crossover pathway > MUS81-independent pathway > crosslink repair helicase (HRQ1) (1):
OsR498G0202836100.01

Identifier: 13.3.5.5.2.2
Parent bin: Cell cycle organisation > mitosis and meiosis > meiotic recombination > meiotic crossover > class II interference-insensitive crossover pathway
Child terms with annotated genes: Cell cycle organisation > mitosis and meiosis > meiotic recombination > meiotic crossover > class II interference-insensitive crossover pathway > MUS81-independent pathway > endonuclease (FAN1) (1); Cell cycle organisation > mitosis and meiosis > meiotic recombination > meiotic crossover > class II interference-insensitive crossover pathway > MUS81-independent pathway > meiotic crossover formation factor (FANCD2) (1); Cell cycle organisation > mitosis and meiosis > meiotic recombination > meiotic crossover > class II interference-insensitive crossover pathway > MUS81-independent pathway > crosslink repair helicase (HRQ1) (1)
